# Protein homeostasis > ubiquitin-proteasome system > 26S proteasome > 20S core particle

Organism: Eucalyptus grandis
Source: MapMan bin assignment (PLAZA 5.0)

Protein homeostasis > ubiquitin-proteasome system > 26S proteasome > 20S core particle > alpha-type components (7):
- LOC104433910 (proteasome subunit alpha type-3)
- LOC104422894 (proteasome subunit alpha type-5)
- LOC104415781 (proteasome subunit alpha type-4)
- LOC104419645 (proteasome subunit alpha type-7)
- LOC104450975 (proteasome subunit alpha type-6)
- LOC104448773 (proteasome subunit alpha type-1-A)
- LOC104450769 (proteasome subunit alpha type-2-A)

Protein homeostasis > ubiquitin-proteasome system > 26S proteasome > 20S core particle > beta-type components (11):
LOC104414774, LOC104415696, LOC104416894, LOC104419199, LOC104422657, LOC104437271, LOC104440718, LOC104444344, LOC104450924, LOC104456859, LOC104457399

Identifier: 19.2.5.1
Parent bin: Protein homeostasis > ubiquitin-proteasome system > 26S proteasome
Child terms with annotated genes: Protein homeostasis > ubiquitin-proteasome system > 26S proteasome > 20S core particle > alpha-type components (7); Protein homeostasis > ubiquitin-proteasome system > 26S proteasome > 20S core particle > beta-type components (11)
